Respiration in Prevotella nanceiensis DSM 19126
Subsystem of AGORA2 Prevotella nanceiensis DSM 19126, a genome-scale metabolic model of Prevotella nanceiensis DSM 19126, version 2.01. It holds 13 reactions and 4 genes.
Reactions are grouped by the subsystem they have in other AGORA2 strains.

- ADP [cytoplasm] + 4 H+ [periplasm] + phosphate [cytoplasm] → ATP [cytoplasm] + H2O [cytoplasm] + 3 H+ [cytoplasm]. ATP synthase (four protons for one ATP), periplasmatic, no gene assigned.
- 2 H+ [cytoplasm] + 0.5 O2 [cytoplasm] + Ubiquinol-8 [cytoplasm] → H2O [cytoplasm] + 2 H+ [periplasm] + Ubiquinone-8 [cytoplasm]. cytochrome oxidase bd (ubiquinol-8: 2 protons), periplasmatic, no gene assigned.
- 2 Fe2+ + H+ + NAD+ ⇌ 2 Fe3+ + NADH in the cytoplasm. Fe2 NAD oxidoreductase, encoded by g.29667.CDS.956. MetaNetX MNXR7459.
- H+ + NADH + Riboflavin → NAD+ + Reduced riboflavin in the cytoplasm. flavin reductase (NAD) (EC 1.5.1.36, 1.5.1.41), encoded by g.29667.CDS.569. MetaNetX MNXR82867.
- Hydrogen [cytoplasm] + 2 H+ [cytoplasm] + Ubiquinone-8 [cytoplasm] → 2 H+ [periplasm] + Ubiquinol-8 [cytoplasm]. hydrogenase (ubiquinone-8: 2 protons), periplasmatic, no gene assigned.
- H+ + NADH + Ubiquinone-8 → NAD+ + Ubiquinol-8 in the cytoplasm. NADH dehydrogenase (ubiquinone-8 ) (EC 1.6.5.3), encoded by g.29667.CDS.1389. MetaNetX MNXR83430.
- 4.5 H+ [cytoplasm] + NADH [cytoplasm] + Ubiquinone-8 [cytoplasm] → 3.5 H+ [periplasm] + NAD+ [cytoplasm] + Ubiquinol-8 [cytoplasm]. NADH dehydrogenase (ubiquinone-8 & 3.5 protons), periplasmatic, no gene assigned.
- 2-Demethylmenaquinone 8 + H+ + NADH → 2-Demethylmenaquinol 8 + NAD+ in the cytoplasm. NADH dehydrogenase (demethylmenaquinone-8 & 0 protons) (EC 1.6.5.3), encoded by g.29667.CDS.1389. MetaNetX MNXR26765.
- 2 H+ [periplasm] + Nitrite [periplasm] + 3 Ubiquinol-8 [cytoplasm] → 2 H2O [periplasm] + Ammonium [periplasm] + 3 Ubiquinone-8 [cytoplasm]. Ammonia-forming cytochrome c nitrite reductase, periplasmic (Ubiquinol), periplasmatic, no gene assigned.
- 6 Ferricytochrome c + 2 H2O + Ammonium ⇌ 6 Ferrocytochrome C + 8 H+ + Nitrite in the cytoplasm. Cytochrome c nitrite reductase (EC 1.7.2.2), encoded by g.29667.CDS.1475. MetaNetX MNXR93873.
- 2 H+ [cytoplasm] + Menaquinol 8 [cytoplasm] + 0.5 O2 [cytoplasm] → H2O [cytoplasm] + 2 H+ [periplasm] + Menaquinone 8 [cytoplasm]. cytochrome oxidase bd (menaquinol-8: 2 protons), periplasmatic, no gene assigned.
- H+ + Menaquinone 8 + NADH → Menaquinol 8 + NAD+ in the cytoplasm. NADH dehydrogenase (menaquinone-8 & 0 protons) (EC 1.6.5.3), encoded by g.29667.CDS.1389. MetaNetX MNXR83428.
- 2 H+ [periplasm] + 3 Menaquinol 8 [cytoplasm] + Nitrite [periplasm] → 2 H2O [periplasm] + 3 Menaquinone 8 [cytoplasm] + Ammonium [periplasm]. Ammonia-forming cytochrome c nitrite reductase, periplasmic (Menaquinol), periplasmatic, no gene assigned.

Genes: g.29667.CDS.956, g.29667.CDS.569, g.29667.CDS.1389, g.29667.CDS.1475